A KEGG organism pathway
Organism: Pieris brassicae (large cabbage white) (Eukaryotes > Animals > Insects > Lepidoptera) (part 2 of 2)
Projected from a reference pathway through KEGG orthologs, so not all of it need apply to this organism.

## Genes
  123719565: 5.8S ribosomal RNA [K01986]
  123719566: 5.8S ribosomal RNA [K01986]
  123719567: 5.8S ribosomal RNA [K01986]
  123719568: 5.8S ribosomal RNA [K01986]
  123719569: 5.8S ribosomal RNA [K01986]
  123719574: 5.8S ribosomal RNA [K01986]
  123719585: 5.8S ribosomal RNA [K01986]
  123719594: 5.8S ribosomal RNA [K01986]
  123719595: 5.8S ribosomal RNA [K01986]
  123719596: 5.8S ribosomal RNA [K01986]
  123719599: 5.8S ribosomal RNA [K01986]
  123719600: 5.8S ribosomal RNA [K01986]
  123719605: 5.8S ribosomal RNA [K01986]
  123719607: 5.8S ribosomal RNA [K01986]
  123719611: 5.8S ribosomal RNA [K01986]
  123719622: 5.8S ribosomal RNA [K01986]
  123719625: 5.8S ribosomal RNA [K01986]
  123719626: 5.8S ribosomal RNA [K01986]
  123719630: 5.8S ribosomal RNA [K01986]
  123719634: 5.8S ribosomal RNA [K01986]
  123719637: 5.8S ribosomal RNA [K01986]
  123719641: 5.8S ribosomal RNA [K01986]
  123719644: 5.8S ribosomal RNA [K01986]
  123719647: 5.8S ribosomal RNA [K01986]
  123719650: 5.8S ribosomal RNA [K01986]
  123719651: 5.8S ribosomal RNA [K01986]
  123719655: 5.8S ribosomal RNA [K01986]
  123719658: 5.8S ribosomal RNA [K01986]
  123719659: 5.8S ribosomal RNA [K01986]
  123719666: 5.8S ribosomal RNA [K01986]
  123719667: 5.8S ribosomal RNA [K01986]
  123719671: 5.8S ribosomal RNA [K01986]
  123719675: 5.8S ribosomal RNA [K01986]
  123719679: 5.8S ribosomal RNA [K01986]
  123719682: 5.8S ribosomal RNA [K01986]
  123719687: 5.8S ribosomal RNA [K01986]
  123719688: 5.8S ribosomal RNA [K01986]
  123719691: 5.8S ribosomal RNA [K01986]
  123719697: 5.8S ribosomal RNA [K01986]
  123719701: 5.8S ribosomal RNA [K01986]
  123719704: 5.8S ribosomal RNA [K01986]
  123719711: 5.8S ribosomal RNA [K01986]
  123719715: 5.8S ribosomal RNA [K01986]
  123719719: 5.8S ribosomal RNA [K01986]
  123719722: 5.8S ribosomal RNA [K01986]
  123719725: 5.8S ribosomal RNA [K01986]
  123719728: 5.8S ribosomal RNA [K01986]
  123719732: 5.8S ribosomal RNA [K01986]
  123719769: 5.8S ribosomal RNA [K01986]
  123719770: 5.8S ribosomal RNA [K01986]
  123719780: 5.8S ribosomal RNA [K01986]
  123719785: 5.8S ribosomal RNA [K01986]
  123719786: 5.8S ribosomal RNA [K01986]
  123719787: 5.8S ribosomal RNA [K01986]
  123719788: 5.8S ribosomal RNA [K01986]
  123719789: 5.8S ribosomal RNA [K01986]
  123719800: 5.8S ribosomal RNA [K01986]
  123719804: 5.8S ribosomal RNA [K01986]
  123719805: 5.8S ribosomal RNA [K01986]
  123719807: 5.8S ribosomal RNA [K01986]
  123719815: 5.8S ribosomal RNA [K01986]
  123719821: 5.8S ribosomal RNA [K01986]
  123719822: 5.8S ribosomal RNA [K01986]
  123719823: 5.8S ribosomal RNA [K01986]
  123719828: 5.8S ribosomal RNA [K01986]
  123719829: 5.8S ribosomal RNA [K01986]
  123719838: 5.8S ribosomal RNA [K01986]
  123719843: 5.8S ribosomal RNA [K01986]
  123719844: 5.8S ribosomal RNA [K01986]
  123719845: 5.8S ribosomal RNA [K01986]
  123719860: 5.8S ribosomal RNA [K01986]
  123719870: 5.8S ribosomal RNA [K01986]
  123719871: 5.8S ribosomal RNA [K01986]
  123719872: 5.8S ribosomal RNA [K01986]
  123719875: 5.8S ribosomal RNA [K01986]
  123719883: 5.8S ribosomal RNA [K01986]
  123719884: 5.8S ribosomal RNA [K01986]
  123719885: 5.8S ribosomal RNA [K01986]
  123719894: 5.8S ribosomal RNA [K01986]
  123719905: 5.8S ribosomal RNA [K01986]
  123719906: 5.8S ribosomal RNA [K01986]
  123719907: 5.8S ribosomal RNA [K01986]
  123719909: 5.8S ribosomal RNA [K01986]
  123719917: 5.8S ribosomal RNA [K01986]
  123719918: 5.8S ribosomal RNA [K01986]
  123719920: 5.8S ribosomal RNA [K01986]
  123718263: large subunit ribosomal RNA [K01982]
  123718264: large subunit ribosomal RNA [K01982]
  123718265: large subunit ribosomal RNA [K01982]
  123718266: large subunit ribosomal RNA [K01982]
  123718268: large subunit ribosomal RNA [K01982]
  123718269: large subunit ribosomal RNA [K01982]
  123719086: large subunit ribosomal RNA [K01982]
  123719087: large subunit ribosomal RNA [K01982]
  123719100: large subunit ribosomal RNA [K01982]
  123719101: large subunit ribosomal RNA [K01982]
  123719102: large subunit ribosomal RNA [K01982]
  123719111: large subunit ribosomal RNA [K01982]
  123719112: large subunit ribosomal RNA [K01982]
  123719123: large subunit ribosomal RNA [K01982]
  123719124: large subunit ribosomal RNA [K01982]
  123719125: large subunit ribosomal RNA [K01982]
  123719137: large subunit ribosomal RNA [K01982]
  123719139: large subunit ribosomal RNA [K01982]
  123719140: large subunit ribosomal RNA [K01982]
  123719146: large subunit ribosomal RNA [K01982]
  123719147: large subunit ribosomal RNA [K01982]
  123719158: large subunit ribosomal RNA [K01982]
  123719159: large subunit ribosomal RNA [K01982]
  123719160: large subunit ribosomal RNA [K01982]
  123719170: large subunit ribosomal RNA [K01982]
  123719179: large subunit ribosomal RNA [K01982]
  123719180: large subunit ribosomal RNA [K01982]
  123719187: large subunit ribosomal RNA [K01982]
  123719188: large subunit ribosomal RNA [K01982]
  123719195: large subunit ribosomal RNA [K01982]
  123719196: large subunit ribosomal RNA [K01982]
  123719198: large subunit ribosomal RNA [K01982]
  123719205: large subunit ribosomal RNA [K01982]
  123719206: large subunit ribosomal RNA [K01982]
  123719207: large subunit ribosomal RNA [K01982]
  123719214: large subunit ribosomal RNA [K01982]
  123719215: large subunit ribosomal RNA [K01982]
  123719224: large subunit ribosomal RNA [K01982]
  123719225: large subunit ribosomal RNA [K01982]
  123719232: large subunit ribosomal RNA [K01982]
  123719233: large subunit ribosomal RNA [K01982]
  123719240: large subunit ribosomal RNA [K01982]
  123719247: large subunit ribosomal RNA [K01982]
  123719248: large subunit ribosomal RNA [K01982]
  123719255: large subunit ribosomal RNA [K01982]
  123719256: large subunit ribosomal RNA [K01982]
  123719266: large subunit ribosomal RNA [K01982]
  123719267: large subunit ribosomal RNA [K01982]
  123719272: large subunit ribosomal RNA [K01982]
  123719278: large subunit ribosomal RNA [K01982]
  123719282: large subunit ribosomal RNA [K01982]
  123719283: large subunit ribosomal RNA [K01982]
  123719287: large subunit ribosomal RNA [K01982]
  123719289: large subunit ribosomal RNA [K01982]
  123719297: large subunit ribosomal RNA [K01982]
  123719298: large subunit ribosomal RNA [K01982]
  123719304: large subunit ribosomal RNA [K01982]
  123719305: large subunit ribosomal RNA [K01982]
  123719311: large subunit ribosomal RNA [K01982]
  123719312: large subunit ribosomal RNA [K01982]
  123719319: large subunit ribosomal RNA [K01982]
  123719321: large subunit ribosomal RNA [K01982]
  123719322: large subunit ribosomal RNA [K01982]
  123719332: large subunit ribosomal RNA [K01982]
  123719337: large subunit ribosomal RNA [K01982]
  123719347: large subunit ribosomal RNA [K01982]
  123719350: large subunit ribosomal RNA [K01982]
  123719354: large subunit ribosomal RNA [K01982]
  123719356: large subunit ribosomal RNA [K01982]
  123719357: large subunit ribosomal RNA [K01982]
  123719362: large subunit ribosomal RNA [K01982]
  123719363: large subunit ribosomal RNA [K01982]
  123719373: large subunit ribosomal RNA [K01982]
  123719379: large subunit ribosomal RNA [K01982]
  123719381: large subunit ribosomal RNA [K01982]
  123719382: large subunit ribosomal RNA [K01982]
  123719387: large subunit ribosomal RNA [K01982]
  123719391: large subunit ribosomal RNA [K01982]
  123719393: large subunit ribosomal RNA [K01982]
  123719398: large subunit ribosomal RNA [K01982]
  123719400: large subunit ribosomal RNA [K01982]
  123719401: large subunit ribosomal RNA [K01982]
  123719412: large subunit ribosomal RNA [K01982]
  123719414: large subunit ribosomal RNA [K01982]
  123719419: large subunit ribosomal RNA [K01982]
  123719428: large subunit ribosomal RNA [K01982]
  123719429: large subunit ribosomal RNA [K01982]
  123719437: large subunit ribosomal RNA [K01982]
  123719440: large subunit ribosomal RNA [K01982]
  123719444: large subunit ribosomal RNA [K01982]
  123719449: large subunit ribosomal RNA [K01982]
  123719451: large subunit ribosomal RNA [K01982]
  123719455: large subunit ribosomal RNA [K01982]
  123719463: large subunit ribosomal RNA [K01982]
  123719466: large subunit ribosomal RNA [K01982]
  123719467: large subunit ribosomal RNA [K01982]
  123719477: large subunit ribosomal RNA [K01982]
  123719479: large subunit ribosomal RNA [K01982]
  123719482: large subunit ribosomal RNA [K01982]
  123719485: large subunit ribosomal RNA [K01982]
  123719488: large subunit ribosomal RNA [K01982]
  123719497: large subunit ribosomal RNA [K01982]
  123719501: large subunit ribosomal RNA [K01982]
  123719503: large subunit ribosomal RNA [K01982]
  123719506: large subunit ribosomal RNA [K01982]
  123719510: large subunit ribosomal RNA [K01982]
  123719517: large subunit ribosomal RNA [K01982]
  123719521: large subunit ribosomal RNA [K01982]
  123719524: large subunit ribosomal RNA [K01982]
  123719527: large subunit ribosomal RNA [K01982]
  123719529: large subunit ribosomal RNA [K01982]
  123719532: large subunit ribosomal RNA [K01982]
  123719537: large subunit ribosomal RNA [K01982]
  123719546: large subunit ribosomal RNA [K01982]
  123719547: large subunit ribosomal RNA [K01982]
  123719549: large subunit ribosomal RNA [K01982]
  123719552: large subunit ribosomal RNA [K01982]
  123719554: large subunit ribosomal RNA [K01982]
  123719557: large subunit ribosomal RNA [K01982]
  123719562: large subunit ribosomal RNA [K01982]
  123719582: large subunit ribosomal RNA [K01982]
  123719583: large subunit ribosomal RNA [K01982]
  123719584: large subunit ribosomal RNA [K01982]
  123719586: large subunit ribosomal RNA [K01982]
  123719587: large subunit ribosomal RNA [K01982]
  123719588: large subunit ribosomal RNA [K01982]
  123719589: large subunit ribosomal RNA [K01982]
  123719590: large subunit ribosomal RNA [K01982]
  123719591: large subunit ribosomal RNA [K01982]
  123719592: large subunit ribosomal RNA [K01982]
  123719598: large subunit ribosomal RNA [K01982]
  123719604: large subunit ribosomal RNA [K01982]
  123719610: large subunit ribosomal RNA [K01982]
  123719613: large subunit ribosomal RNA [K01982]
  123719624: large subunit ribosomal RNA [K01982]
  123719629: large subunit ribosomal RNA [K01982]
  123719632: large subunit ribosomal RNA [K01982]
  123719633: large subunit ribosomal RNA [K01982]
  123719636: large subunit ribosomal RNA [K01982]
  123719639: large subunit ribosomal RNA [K01982]
  123719640: large subunit ribosomal RNA [K01982]
  123719643: large subunit ribosomal RNA [K01982]
  123719646: large subunit ribosomal RNA [K01982]
  123719649: large subunit ribosomal RNA [K01982]
  123719654: large subunit ribosomal RNA [K01982]
  123719657: large subunit ribosomal RNA [K01982]
  123719661: large subunit ribosomal RNA [K01982]
  123719662: large subunit ribosomal RNA [K01982]
  123719670: large subunit ribosomal RNA [K01982]
  123719677: large subunit ribosomal RNA [K01982]
  123719681: large subunit ribosomal RNA [K01982]
  123719685: large subunit ribosomal RNA [K01982]
  123719690: large subunit ribosomal RNA [K01982]
  123719699: large subunit ribosomal RNA [K01982]
  123719703: large subunit ribosomal RNA [K01982]
  123719707: large subunit ribosomal RNA [K01982]
  123719714: large subunit ribosomal RNA [K01982]
  123719721: large subunit ribosomal RNA [K01982]
  123719724: large subunit ribosomal RNA [K01982]
  123719731: large subunit ribosomal RNA [K01982]
  123719778: large subunit ribosomal RNA [K01982]
  123719779: large subunit ribosomal RNA [K01982]
  123719781: large subunit ribosomal RNA [K01982]
  123719782: large subunit ribosomal RNA [K01982]
  123719783: large subunit ribosomal RNA [K01982]
  123719797: large subunit ribosomal RNA [K01982]
  123719798: large subunit ribosomal RNA [K01982]
  123719799: large subunit ribosomal RNA [K01982]
  123719801: large subunit ribosomal RNA [K01982]
  123719802: large subunit ribosomal RNA [K01982]
  123719819: large subunit ribosomal RNA [K01982]
  123719835: large subunit ribosomal RNA [K01982]
  123719836: large subunit ribosomal RNA [K01982]
  123719837: large subunit ribosomal RNA [K01982]
  123719839: large subunit ribosomal RNA [K01982]
  123719866: large subunit ribosomal RNA [K01982]
  123719867: large subunit ribosomal RNA [K01982]
  123719868: large subunit ribosomal RNA [K01982]
  123719869: large subunit ribosomal RNA [K01982]
  123719880: large subunit ribosomal RNA [K01982]
  123719899: large subunit ribosomal RNA [K01982]
  123719900: large subunit ribosomal RNA [K01982]
  123719901: large subunit ribosomal RNA [K01982]
  123719913: large subunit ribosomal RNA [K01982]
  123719914: large subunit ribosomal RNA [K01982]
  123719915: large subunit ribosomal RNA [K01982]
  123719916: large subunit ribosomal RNA [K01982]
  123707848: 5S ribosomal RNA [K01981]
  123707850: 5S ribosomal RNA [K01981]
  123707851: 5S ribosomal RNA [K01981]
  123707852: 5S ribosomal RNA [K01981]
  123707853: 5S ribosomal RNA [K01981]
  123707854: 5S ribosomal RNA [K01981]
  123707855: 5S ribosomal RNA [K01981]
  123707856: 5S ribosomal RNA [K01981]
  123707857: 5S ribosomal RNA [K01981]
  123707858: 5S ribosomal RNA [K01981]
  123707859: 5S ribosomal RNA [K01981]
  123707860: 5S ribosomal RNA [K01981]
  123707861: 5S ribosomal RNA [K01981]
  123707862: 5S ribosomal RNA [K01981]
  123707863: 5S ribosomal RNA [K01981]
  123707864: 5S ribosomal RNA [K01981]
  123707866: 5S ribosomal RNA [K01981]
  123707867: 5S ribosomal RNA [K01981]
  123707868: 5S ribosomal RNA [K01981]
  123707869: 5S ribosomal RNA [K01981]
  123707870: 5S ribosomal RNA [K01981]
  123707871: 5S ribosomal RNA [K01981]
  123707872: 5S ribosomal RNA [K01981]
  123707873: 5S ribosomal RNA [K01981]
  123707874: 5S ribosomal RNA [K01981]
  123707875: 5S ribosomal RNA [K01981]
  123707876: 5S ribosomal RNA [K01981]
  123707877: 5S ribosomal RNA [K01981]
  123707878: 5S ribosomal RNA [K01981]
  123707879: 5S ribosomal RNA [K01981]
  123707880: 5S ribosomal RNA [K01981]
  123707884: 5S ribosomal RNA [K01981]
  123707887: 5S ribosomal RNA [K01981]
  123709145: 5S ribosomal RNA [K01981]
  123709155: 5S ribosomal RNA [K01981]
  123709156: 5S ribosomal RNA [K01981]
  123711503: 5S ribosomal RNA [K01981]
  123711504: 5S ribosomal RNA [K01981]
  123711505: 5S ribosomal RNA [K01981]
  123711508: 5S ribosomal RNA [K01981]
  123711509: 5S ribosomal RNA [K01981]
  123711510: 5S ribosomal RNA [K01981]
  123711511: 5S ribosomal RNA [K01981]
  123712651: 5S ribosomal RNA [K01981]
  123712658: 5S ribosomal RNA [K01981]
  123716622: 5S ribosomal RNA [K01981]
  123716677: 5S ribosomal RNA [K01981]
  123716722: 5S ribosomal RNA [K01981]
  123716726: 5S ribosomal RNA [K01981]
  123716771: 5S ribosomal RNA [K01981]
  123716772: 5S ribosomal RNA [K01981]
  123716773: 5S ribosomal RNA [K01981]
  123716774: 5S ribosomal RNA [K01981]
  123716775: 5S ribosomal RNA [K01981]
  123716776: 5S ribosomal RNA [K01981]
  123716777: 5S ribosomal RNA [K01981]
  123716778: 5S ribosomal RNA [K01981]
  123716780: 5S ribosomal RNA [K01981]
  123716781: 5S ribosomal RNA [K01981]
  123716782: 5S ribosomal RNA [K01981]
  123716783: 5S ribosomal RNA [K01981]
  123716784: 5S ribosomal RNA [K01981]
  123716785: 5S ribosomal RNA [K01981]
  123716786: 5S ribosomal RNA [K01981]
  123716787: 5S ribosomal RNA [K01981]
  123716788: 5S ribosomal RNA [K01981]
  123716789: 5S ribosomal RNA [K01981]
  123716791: 5S ribosomal RNA [K01981]
  123716792: 5S ribosomal RNA [K01981]
  123716793: 5S ribosomal RNA [K01981]
  123716794: 5S ribosomal RNA [K01981]
  123716795: 5S ribosomal RNA [K01981]
  123716796: 5S ribosomal RNA [K01981]
  123716797: 5S ribosomal RNA [K01981]
  123716798: 5S ribosomal RNA [K01981]
  123716799: 5S ribosomal RNA [K01981]
  123716800: 5S ribosomal RNA [K01981]
  123716802: 5S ribosomal RNA [K01981]
  123716803: 5S ribosomal RNA [K01981]
  123716804: 5S ribosomal RNA [K01981]
  123716805: 5S ribosomal RNA [K01981]
  123716806: 5S ribosomal RNA [K01981]
  123716807: 5S ribosomal RNA [K01981]
  123716808: 5S ribosomal RNA [K01981]
  123716809: 5S ribosomal RNA [K01981]
  123716810: 5S ribosomal RNA [K01981]
  123716811: 5S ribosomal RNA [K01981]
  123716813: 5S ribosomal RNA [K01981]
  123716814: 5S ribosomal RNA [K01981]
  123716815: 5S ribosomal RNA [K01981]
  123716816: 5S ribosomal RNA [K01981]
  123716817: 5S ribosomal RNA [K01981]
  123716818: 5S ribosomal RNA [K01981]
  123716819: 5S ribosomal RNA [K01981]
  123716820: 5S ribosomal RNA [K01981]
  123716821: 5S ribosomal RNA [K01981]
  123716822: 5S ribosomal RNA [K01981]
  123716824: 5S ribosomal RNA [K01981]
  123716825: 5S ribosomal RNA [K01981]
  123716826: 5S ribosomal RNA [K01981]
  123716827: 5S ribosomal RNA [K01981]
  123716828: 5S ribosomal RNA [K01981]
  123716829: 5S ribosomal RNA [K01981]
  123716830: 5S ribosomal RNA [K01981]
  123716831: 5S ribosomal RNA [K01981]
  123716832: 5S ribosomal RNA [K01981]
  123716833: 5S ribosomal RNA [K01981]
  123716835: 5S ribosomal RNA [K01981]
  123716836: 5S ribosomal RNA [K01981]
  123716837: 5S ribosomal RNA [K01981]
  123716838: 5S ribosomal RNA [K01981]
  123716839: 5S ribosomal RNA [K01981]
  123716840: 5S ribosomal RNA [K01981]
  123716841: 5S ribosomal RNA [K01981]
  123716842: 5S ribosomal RNA [K01981]
  123716843: 5S ribosomal RNA [K01981]
  123716844: 5S ribosomal RNA [K01981]
  123716846: 5S ribosomal RNA [K01981]
  123716847: 5S ribosomal RNA [K01981]
  123716848: 5S ribosomal RNA [K01981]
  123716849: 5S ribosomal RNA [K01981]
  123716850: 5S ribosomal RNA [K01981]
  123716851: 5S ribosomal RNA [K01981]
  123716852: 5S ribosomal RNA [K01981]
  123716853: 5S ribosomal RNA [K01981]
  123716854: 5S ribosomal RNA [K01981]
  123716855: 5S ribosomal RNA [K01981]
  123716857: 5S ribosomal RNA [K01981]
  123716858: 5S ribosomal RNA [K01981]
  123716859: 5S ribosomal RNA [K01981]
  123716860: 5S ribosomal RNA [K01981]
  123716861: 5S ribosomal RNA [K01981]
  123716862: 5S ribosomal RNA [K01981]
  123716863: 5S ribosomal RNA [K01981]
  123716864: 5S ribosomal RNA [K01981]
  123716865: 5S ribosomal RNA [K01981]
  123716866: 5S ribosomal RNA [K01981]
  123716868: 5S ribosomal RNA [K01981]
  123716869: 5S ribosomal RNA [K01981]
  123716870: 5S ribosomal RNA [K01981]
  123716871: 5S ribosomal RNA [K01981]
  123716872: 5S ribosomal RNA [K01981]
  123716873: 5S ribosomal RNA [K01981]
  123716874: 5S ribosomal RNA [K01981]
  123716875: 5S ribosomal RNA [K01981]
  123716876: 5S ribosomal RNA [K01981]
  123716877: 5S ribosomal RNA [K01981]
  123716879: 5S ribosomal RNA [K01981]
  123716880: 5S ribosomal RNA [K01981]
  123716881: 5S ribosomal RNA [K01981]
  123716882: 5S ribosomal RNA [K01981]
  123716883: 5S ribosomal RNA [K01981]
  123716884: 5S ribosomal RNA [K01981]
  123716885: 5S ribosomal RNA [K01981]
  123716886: 5S ribosomal RNA [K01981]
  123716887: 5S ribosomal RNA [K01981]
  123716888: 5S ribosomal RNA [K01981]
  123716890: 5S ribosomal RNA [K01981]
  123716891: 5S ribosomal RNA [K01981]
  123716892: 5S ribosomal RNA [K01981]
  123716893: 5S ribosomal RNA [K01981]
  123716894: 5S ribosomal RNA [K01981]
  123716895: 5S ribosomal RNA [K01981]
  123716896: 5S ribosomal RNA [K01981]
  123716897: 5S ribosomal RNA [K01981]
  123716901: 5S ribosomal RNA [K01981]
  123716903: 5S ribosomal RNA [K01981]
  123716904: 5S ribosomal RNA [K01981]
  123716905: 5S ribosomal RNA [K01981]
  123716906: 5S ribosomal RNA [K01981]
  123716907: 5S ribosomal RNA [K01981]
  123716908: 5S ribosomal RNA [K01981]
  123716909: 5S ribosomal RNA [K01981]
  123716910: 5S ribosomal RNA [K01981]
  123716912: 5S ribosomal RNA [K01981]
  123716913: 5S ribosomal RNA [K01981]
  123716914: 5S ribosomal RNA [K01981]
  123716915: 5S ribosomal RNA [K01981]
  123716916: 5S ribosomal RNA [K01981]
  123716917: 5S ribosomal RNA [K01981]
  123716918: 5S ribosomal RNA [K01981]
  123716919: 5S ribosomal RNA [K01981]
  123716920: 5S ribosomal RNA [K01981]
  123716921: 5S ribosomal RNA [K01981]
  123716923: 5S ribosomal RNA [K01981]
  123716924: 5S ribosomal RNA [K01981]
  123716925: 5S ribosomal RNA [K01981]
  123716926: 5S ribosomal RNA [K01981]
  123716927: 5S ribosomal RNA [K01981]
  123716928: 5S ribosomal RNA [K01981]
  123716929: 5S ribosomal RNA [K01981]
  123716930: 5S ribosomal RNA [K01981]
  123716931: 5S ribosomal RNA [K01981]
  123716932: 5S ribosomal RNA [K01981]
  123716934: 5S ribosomal RNA [K01981]
  123716935: 5S ribosomal RNA [K01981]
  123716936: 5S ribosomal RNA [K01981]
  123716937: 5S ribosomal RNA [K01981]
  123716938: 5S ribosomal RNA [K01981]
  123716939: 5S ribosomal RNA [K01981]
  123716940: 5S ribosomal RNA [K01981]
  123716941: 5S ribosomal RNA [K01981]
  123717589: 5S ribosomal RNA [K01981]
  123718372: 5S ribosomal RNA [K01981]
  123718373: 5S ribosomal RNA [K01981]
  123706582: small nucleolar RNA U3 [K14483]
  123709146: small nucleolar RNA U3 [K14483]
  123709147: small nucleolar RNA U3 [K14483]
  123709149: small nucleolar RNA U3 [K14483]
  123709158: small nucleolar RNA U3 [K14483]
  123714757: small nucleolar RNA U3 [K14483]
  123716898: small nucleolar RNA U3 [K14483]

This pathway is Ribosome biogenesis in eukaryotes - Pieris brassicae (large cabbage white).
KEGG pathway pbx03008
